A KEGG organism pathway
Organism: Shigella sp. PAMC 28760 (Prokaryotes > Bacteria > Enterobacteria > Shigella)
The steps and any description are KEGG's general ones. This genome's genes are matched to them by orthology.

## Reaction sequence 1
1. L-Lysine => Cadaverine. L-Lysine <=> Cadaverine + CO2 (R00462, EC 4.1.1.18). Catalysed by lysine decarboxylase: A0259_02295, A0259_04775.
2. Cadaverine => 5-Aminopentanal. Cadaverine + 2-Oxoglutarate <=> 5-Aminopentanal + L-Glutamate (R12214, EC 2.6.1.82). Catalysed by putrescine aminotransferase: A0259_19110.
3. 5-Aminopentanal => 5-Aminopentanoate. 5-Aminopentanal + NAD+ + H2O <=> 5-Aminopentanoate + NADH + H+ (R12215, EC 1.2.1.19). Catalysed by aminobutyraldehyde dehydrogenase: A0259_11265.
4. 5-Aminopentanoate <=> 5-Oxopentanoate. 5-Aminopentanoate + 2-Oxoglutarate <=> 5-Oxopentanoate + L-Glutamate (R02274, EC 2.6.1.48). Catalysed by 4-aminobutyrate aminotransferase / (S)-3-amino-2-methylpropionate transaminase / 5-aminovalerate transaminase: A0259_16905.
5. 5-Oxopentanoate <=> Glutarate. 5-Oxopentanoate + NAD+ + H2O <=> Glutarate + NADH + H+ (R02401, EC 1.2.1.20). Catalysed by succinate-semialdehyde dehydrogenase / glutarate-semialdehyde dehydrogenase: gabD (A0259_16900).
6. Glutarate + 2-Oxoglutarate => (S)-2-Hydroxyglutarate + Succinate. Glutarate + 2-Oxoglutarate + Oxygen <=> (S)-2-Hydroxyglutarate + Succinate + CO2 (R12216, EC 1.14.11.64). Catalysed by glutarate dioxygenase: A0259_16890.
7. (S)-2-Hydroxyglutarate => 2-Oxoglutarate. (S)-2-Hydroxyglutarate + Quinone <=> 2-Oxoglutarate + Hydroquinone (R12217, EC 1.1.5.13). Catalysed by (S)-2-hydroxyglutarate dehydrogenase: A0259_16895.

## Reaction sequence 2 (genes listed for only part of it)
1. L-Lysine => 5-Aminopentanamide. Reaction R00449. No gene is listed for this step.
2. 5-Aminopentanamide => 5-Aminopentanoate. Reaction R02273. No gene is listed for this step.
3. 5-Aminopentanoate <=> 5-Oxopentanoate. Reaction R02274 (A0259_16905), as in step 4 of reaction sequence 1.
4. 5-Oxopentanoate <=> Glutarate. Reaction R02401 (gabD), as in step 5 of reaction sequence 1.
5. Glutarate + 2-Oxoglutarate => (S)-2-Hydroxyglutarate + Succinate. Reaction R12216 (A0259_16890), as in step 6 of reaction sequence 1.
6. (S)-2-Hydroxyglutarate => 2-Oxoglutarate. Reaction R12217 (A0259_16895), as in step 7 of reaction sequence 1.
7. From the product of step 4: Glutarate => Glutaryl-CoA. Reaction R13035. No gene is listed for this step.
8. Glutaryl-CoA => Crotonoyl-CoA. Reaction R02488. No gene is listed for this step.
9. Crotonoyl-CoA => (S)-3-Hydroxybutanoyl-CoA. (S)-3-Hydroxybutanoyl-CoA <=> Crotonoyl-CoA + H2O (R03026, EC 4.2.1.17). Catalysed by 3-hydroxyacyl-CoA dehydrogenase / enoyl-CoA hydratase / 3-hydroxybutyryl-CoA epimerase: fadJ (A0259_15520); 3-hydroxyacyl-CoA dehydrogenase / enoyl-CoA hydratase / 3-hydroxybutyryl-CoA epimerase / enoyl-CoA isomerase: fadB (A0259_00775).
10. (S)-3-Hydroxybutanoyl-CoA <=> Acetoacetyl-CoA. (S)-3-Hydroxybutanoyl-CoA + NAD+ <=> Acetoacetyl-CoA + NADH + H+ (R01975, EC 1.1.1.35). Catalysed by 3-hydroxyacyl-CoA dehydrogenase / enoyl-CoA hydratase / 3-hydroxybutyryl-CoA epimerase: fadJ; 3-hydroxyacyl-CoA dehydrogenase / enoyl-CoA hydratase / 3-hydroxybutyryl-CoA epimerase / enoyl-CoA isomerase: fadB.
11. Acetoacetyl-CoA => Acetyl-CoA. 2 Acetyl-CoA <=> CoA + Acetoacetyl-CoA (R00238, EC 2.3.1.9). Catalysed by acetyl-CoA C-acetyltransferase: A0259_14940, A0259_17850.

## Further reactions
L-Lysine <=> D-Lysine (R00460, EC 5.1.1.10). Catalysed by amino-acid racemase: A0259_17815.
2-Oxoadipate => (R)-2-Hydroxyglutarate. 2-Oxoadipate + Oxygen <=> (R)-2-Hydroxyglutarate + CO2 (R13011, EC 1.13.11.93). Catalysed by 2-oxoadipate dioxygenase/decarboxylase: A0259_11145.
(R)-2-Hydroxyglutarate <=> 2-Oxoglutarate (R13036, EC 1.1.-.-). Catalysed by (R)-2-hydroxyglutarate dehydrogenase: A0259_12475.
[Dihydrolipoyllysine-residue succinyltransferase] S-glutaryldihydrolipoyllysine => Glutaryl-CoA. Glutaryl-CoA + Enzyme N6-(dihydrolipoyl)lysine <=> CoA + [Dihydrolipoyllysine-residue succinyltransferase] S-glutaryldihydrolipoyllysine (R02571, EC 2.3.1.61). Catalysed by 2-oxoglutarate dehydrogenase E2 component (dihydrolipoamide succinyltransferase): A0259_07340.
Enzyme N6-(dihydrolipoyl)lysine => Enzyme N6-(lipoyl)lysine. Enzyme N6-(dihydrolipoyl)lysine + NAD+ <=> Enzyme N6-(lipoyl)lysine + NADH + H+ (R07618, EC 1.8.1.4). Catalysed by dihydrolipoyl dehydrogenase: A0259_04415.
Acetoacetate + Butanoyl-CoA => Acetoacetyl-CoA. Butanoyl-CoA + Acetoacetate <=> Butanoic acid + Acetoacetyl-CoA (R01365, EC 2.8.3.9). Catalysed by acetate CoA/acetoacetate CoA-transferase alpha subunit: A0259_14925; acetate CoA/acetoacetate CoA-transferase beta subunit: A0259_14930.

Name of this pathway: Lysine degradation - Shigella sp. PAMC 28760
KEGG pathway shq00310
Class: Metabolism > Amino acid metabolism

## Modules complete in this genome
Lysine degradation, bacteria, L-lysine => succinate (M00956)
